Oryzalide A biosynthesis

Organism: Rosa chinensis
Source: Plant Reactome R-RCH-9610720; GO: diterpene phytoalexin biosynthetic process (GO:0051502)

Inferred computationally, by protein orthology, from the curated rice pathway; names of forms and residue numbers follow that pathway's proteins.

Part of: Secondary metabolism

Steps:

Step 1: ent-isokaurene biosynthesis
Reaction: ent-copalyl diphosphate → diphosphate + ent-isokaurene
Location: plastid stroma
Catalysed by: Homologues of ent-isokaurene synthase, ent-isokaurene synthase activity
Where:
  ent-copalyl diphosphate = 5beta,9alpha,10alpha-labda-8(20),13-dien-15-yl diphosphate
  Homologues of ent-isokaurene synthase = any of LOC112164573, RchiOBHm_Chr5g0023441, RchiOBHm_Chr5g0023641

Participating genes (3): LOC112164573, RchiOBHm_Chr5g0023441, RchiOBHm_Chr5g0023641